B cell receptor signaling
Equus caballus pathway, WikiPathways WP23
This pathway was inferred from Homo sapiens pathway WP23.gpml (WP23_r137492) with a 95.0% conversion rate.
Classified as: B cell receptor signaling pathway; B cell; signaling pathway pertinent to immunity

The functional B-cell receptor is a multi-protein complex consisting of an antigen binding subunit and a signaling subunit. The antigen binding subunit is the membrane bound immunoglobulin and the signaling subunit consists of the Igα and Igβ proteins, which are covalently bound to each other. Both Igα and Igβ proteins have an immunoreceptor tyrosine -based activation motif (ITAM) each in its cytoplasmic region, which is responsible for the initiation and propagation of signaling. Antigen binding to the immunoglubulin results in the aggregation of both the immunoglobulin and the Igα/β subunits. This results in the phosphorylation of the tyrosine residues in the ITAM motif of the Igα/β subunits by the src-family of protein tyrosine kinases Lyn and Syk. The Src family kinases are initially in the proximity of the BCR as a result of membrane anchoring by virtue of its their acetylation. The N-terminal region of the kinases can also interact with the non-phosphorylated ITAMs of Igα. This association is further enhanced upon BCR engagement as a result of accumulation in BCR containing lipid rafts and SH2 domain mediated binding to the phosphorylated tyrosine residues in ITAMs. This increased association helps in amplifying the BCR mediated signaling. Doubly phosphorylated Igα/β ITAMs are necessary for efficient recruitment of Syk and its activation. Activated Syk then phsophorylates the adapter molecule B cell linker protein (BLNK), which acts as molecular scaffold for the recruitment of multiple effectors and hence the propagation of multiple signaling pathways. BLNK binds to Btk and PLCγ2 which results in optimal phosphorylation and activation of PLC. This is an important mechanism which links BCR to Ca2+ signaling. Apart from the PLC mediated Ca2+ signaling, BCR triggering also results in the the activaion of phosphatidylinositol-3 kinase (PI-3K). This activation takes place through the recruitment of p85 adaptor subunit of PI-3K to CD19 co-receptor, which is phosphorylated by Lyn on its cytoplasmic Y-X-X-M motif. Alternatively, PI-3K can be recruited to the plasma membrane by other adapter molecules including PIK3AP, CBL or GAB1/2. PI-3K catalyzes the phosphorylation of phosphatidylinositol 4,5-bisphosphate to phosphatidyl inositol 3,4,5-bisphosphate. Akt, a serine threonine kinase, is recruited to the plasma membrane by virtue of its N-terminal PH-domain where it is activated by conformational changes and phosphorylation. Activated Akt phosphorylates several substrates resulting in diverse physiological consequences: Forkhead transcription factors - resulting in its degradation and hence inhibition of expression of pro-apoptotic genes, glycogen synthase kinase-3 GSK3 -leading to its inhibition and hence regulation of cell-cycle. The tanscription factor NF-kappaB is also found to be activated in BCR signaling in a Btk, PI-3K and PKC dependent manner. 
BCR engagement can also result in the association of GRB2/SOS complex with either SHC or BLNK, which results in the activation of the Ras/Raf/MEK/ERK signaling cascade. This cascade leads to the activation of transcription factors including ELK and MYC. BCR activation also results in the activation of JNKs and p38MAPK.


Please access this pathway at NetSlim database.

If you use this pathway, please cite following paper:
Kandasamy, K., Mohan, S. S., Raju, R., Keerthikumar, S., Kumar, G. S. S., Venugopal, A. K., Telikicherla, D., Navarro, J. D., Mathivanan, S., Pecquet, C., Gollapudi, S. K., Tattikota, S. G., Mohan, S., Padhukasahasram, H., Subbannayya, Y., Goel, R., Jacob, H. K. C., Zhong, J., Sekhar, R., Nanjappa, V., Balakrishnan, L., Subbaiah, R., Ramachandra, Y. L., Rahiman, B. A., Prasad, T. S. K., Lin, J., Houtman, J. C. D., Desiderio, S., Renauld, J., Constantinescu, S. N., Ohara, O., Hirano, T., Kubo, M., Singh, S., Khatri, P., Draghici, S., Bader, G. D., Sander, C., Leonard, W. J. and Pandey, A. (2010). NetPath: A public resource of curated signal transduction pathways.  Genome Biology . 11:R3.

Proteins on this pathway have targeted assays available via the CPTAC Assay Portal

Steps of the pathway (the order is not curated; it follows the arrows of the diagram):
1. CR2 (LOC100057298) -> CD19 {P} (B cell receptor activation leads to the interaction of extracellular part of CD19 with CR2 in Daudi B cells.)
2. CD19 {P} -> CD81 (B cell receptor activation leads to the interaction of extracellular part of CD19 with CD81 in Daudi B cells.)
3. CD19 {P} -> GRB2
4. CD19 {P} -> VAV1
5. CD19 {P} -> PIK3R1 (B cell receptor activation leads to the interaction of tyrosine phosphorylated CD19 with p85 subunits of PI3-kinase in Daudi B cells.)
6. CD19 {P} -> PLCG2 (BCR stimulation leads to CD19 association with Plcg2 in Daudi cells.)
7. CD22 -> INPP5D
8. CD22 -> PTPN6 (Upon BCR stimulation, tyrosine phosphorylated CD22 binds and activates SHP-1 in B cells.)
9. CD22 -> GRB2
10. CD22 -> SHC1 (BCR stimulation leads to the association of SHC1 to tyrosine phosphorylated C-terminal of CD22 in murine K46 and BAL17IgM cells.)
11. PTPN18 -> TEC (BCR activation induces the dephosphorylation of TEC by PTPN18 in COS7 cells.)
12. TEC -> TEC
13. TEC -> (PLCG1, PLCG2 {P}) (TEC phosphorylates PLCG2 at the Tyr753, Tyr759 site upon BCR stimulation in XLA-1 B cells.)
14. DAG -> RASGRP3 (dashed line)
15. RASGRP3 -> HRAS {GTP} (dashed line)
16. HRAS {GTP} -> BRAF {P}
17. PTPN6 -> PI-4,5-P2 (promoted by (PIP5K1A, PIP5K1C, PIP5K1B); dashed line)
18. PI-4,5-P2 -> IP3 + DAG (promoted by (PLCG1, PLCG2 {P}); dashed line)
19. IP3 -> Ca2+ (dashed line)
20. PTPN6 -> BLNK {P}
21. BLNK {P} -> VAV2 + (GRB2, SHC1, SOS1)
22. BLNK {P} -> (PLCG1, PLCG2 {P}) (B cell receptor activation leads to the interaction of SH2 domain of Plcg2 with Blnk in DT40 B cells and the interaction is dependent on the phosphorylation of Tyr189 of BLNK.)
23. BLNK {P} -> NCK1 {P}
24. BLNK {P} -> MAP4K1 (BCR stimulation leads to tyrosine phosphorylation of MAP4K1 and its interaction to SH2 domain of BLNK in Murine WEHI231 B cells.)
25. VAV2 -> CRK
26. CRK -> KLF11
27. CRK -> RAPGEF1 (Upon BCR activation, SH3 domain of Crk bind C3G in RAMOS human B lymphoma cells.)
28. RAPGEF1 -> BRAF {P}
29. MAP4K1 -> DAPP1 (BCR stimulation leads to the association of Bam32 with HPK1 in splenic B cells.)
30. CRKL -> KLF11
31. CRKL -> RAPGEF1 (BCR stimulation leads to the association of Rapgef1 with CRKL in RAMOS B cells.)
32. PLCG2 {P} is linked to PLCG1
33. DAG -> PRKCB (dashed line)
34. PRKCB -> CARD11
35. PRKCB -> IKBKB {P} (PRKCB1 phosphorylates IKBKB upon BCR stimulation in murine splenic B cells.)
36. PRKCB -> CHUK (PRKCB1 phosphorylates CHUK upon BCR stimulation in murine splenic B cells.)
37. MALT1 -> MAP3K7 (dashed line)
38. MAP3K7 -> CHUK (dashed line)
39. Calmodulin -> CAMK2A (dashed line)
40. Calmodulin -> Calcineurin (dashed line)
41. CAMK2A -> CAMK2A [nucleus] (dashed line)
42. CAMK2A [nucleus] -> ETS1 [nucleus] (B cell activation induces the phosphorylation of ETS1.)
43. Calcineurin -> NFATC2 (dashed line)
44. PRKCD {P} -> RPS6KA1 {P} (dashed line)
45. RPS6KA1 {P} -> RPS6KA1 [nucleus] (dashed line)
46. RPS6KA1 [nucleus] -> CREB1 [nucleus] (RPS6KA1 phosphorylates CREB1 at the Ser133 site upon BCR stimulation in Bal17 B cells.)
47. CREB1 [nucleus] drives transcription or translation of MEF2C RNA [nucleus]
48. CREB1 [nucleus] drives transcription or translation of MEF2D RNA [nucleus] (BCR stimulation induces the upregulation of MEF2D)
49. RAF1 {P} -> MAP2K1 {P}
50. IKBKG -> NFKBIA {P}
51. NFKBIA {P} -> NFKB1 {P}
52. PDPK2 {P} -> AKT1 {P} (PDPK1 phosphorylates AKT1 at the Ser473 site upon stimulation of BCR in murine splenic B cells.)
53. AKT1 {P} -> GSK3A
54. AKT1 {P} -> GSK3B
55. AKT1 {P} -> FOXO1 (AKT1 phosphorylates FOXO1 at the Thr24 site upon BCR stimulation in A20 cells.)
56. MAP2K2 {P} -> MAPK1 {P}
57. NFATC3 -> NFATC2 [nucleus] (dashed line)
58. MAPK4 {P} -> MAPK1 [nucleus] (dashed line)
59. MAPK9 {P} -> MAPK8 [nucleus] (dashed line)
60. REL {P} -> NFKB1 [nucleus] (dashed line)
61. (MAPK1, MAPK4) -> ELK1 [nucleus] (MAPK1 phosphorylates ELK1 upon BCR stimulation in DT40 cells.)
62. (MAPK1, MAPK4) -> BCL6 [nucleus]
63. (MAPK1, MAPK4) -> MYC [nucleus]
64. ELK1 [nucleus] drives transcription or translation of MYC RNA [nucleus]
65. ELK1 [nucleus] drives transcription or translation of ILF2 RNA [nucleus] (BCR stimulation induces the upregulation of ILF2 through ERK pathway)
66. (MAPK9, MAPK8) -> ATF2 [nucleus]
67. NFATC3 [nucleus] drives transcription or translation of IRF4 RNA [nucleus] (BCR stimulation induces the upregulation of IRF4 through NFAT pathway)
68. MAPK9 [nucleus] -> JUN [nucleus] (MAPK8 phosphorylates JUN upon BCR stimulation in DT40 cells.)
69. REL [nucleus] drives transcription or translation of E2F3 RNA [nucleus] (BCR stimulation leads to the upregulation of E2F3 through NFKB pathway.)
70. (CD79B, CD79A) -> LCK {P} (Ligand activated BCR induces the interaction of CD79A with Lck.)
71. (CD79B, CD79A) -> FYN {P} (B cell receptor activation leads to the interaction of SH2 domain of Fyn with phosphorylated CD79A in B cells and J558L3 cells.)
72. (CD79B, CD79A) -> BLK {P} (B cell receptor activation leads to the interaction of Blk with heterodimeric complex of CD79A and CD79B in J558L3 cells and COS cells.)
73. (CD79B, CD79A) -> (GRB2, SHC1, SOS1)
74. LCK {P} -> SYK {P}
75. SYK {P} -> (CD79B, CD79A) (Phosphorylation of CD79B by SYK.)
76. SYK {P} -> HCLS1 (BCR stimulation induced SYK mediated HCLS1 tyrosine phosphorylation in WEHI-231 cells.)
77. SYK {P} -> (GRB2, SHC1, SOS1) (Upon stimulation of BCR, SYK phosphorylates SHC1 at the Tyr349, Tyr427 site in Bal-17 B cells.)
78. SYK {P} -> SYK {P}
79. SYK {P} -> SH3BP2 (BCR stimulation leads to the association of SH3BP2 SH2 domain with Syk in Daudi B cells.3BP2 is a substrate of the protein-tyrosine kinase Syk, which phosphorylates it on Tyr174, Tyr183, and Tyr446.)
80. SYK {P} -> VAV1 {P}
81. SYK {P} -> BLNK {P} + BTK (Upon BCR stimulation, SYK phosphorylates BLNK at the Tyr72, Tyr84, Tyr96 site in Daudi cells)
82. SYK {P} -> CBL {P} + GAB2 {P}
83. (GRB2, SHC1, SOS1) -> VAV1 {P}
84. (GRB2, SHC1, SOS1) -> PTPN11 {P}
85. (GRB2, SHC1, SOS1) -> LAT2 (BCR stimulation leads to rapid tyrosine phosphorylation of Lat2 and its interaction with cytoplasmic signaling molecule Grb2 in Ramos and THP-1 cells.)
86. (GRB2, SHC1, SOS1) -> HRAS {GTP} (dashed line)
87. VAV1 {P} -> (RAC2, RAC1) (dashed line)
88. (RAC2, RAC1) -> CDC42 (LOC100051322) (dashed line)
89. CDC42 (LOC100051322) -> MAP2K6 {P} (dashed line)
90. MAP2K6 {P} -> MAPK8 {P} (dashed line)
91. MAP2K6 {P} -> MAPK14 {P} (dashed line)
92. MAPK14 {P} -> MAPK14 [nucleus] (dashed line)
93. MAPK14 [nucleus] -> ATF2 [nucleus]
94. MAPK14 [nucleus] -> MAX [nucleus] (BCR activation induces the phosphorylation of MAX by MAPK14)
95. PTPN11 {P} -> GAB2 {P}
96. PTPN11 {P} -> GAB1 {P} (B cell receptor activation induces tyrosine phosphorylation of Gab1 and its interaction with PTPN11 in Ramos B cells.)
97. GAB2 {P} -> (PIK3R1 {P}, PIK3R2 {P}, PIK3CG {P}) (upon BCR ligation GAB2,p85 subunit of PI3K and SHP2 form a complex in murine 38c13 cells.)
98. (PIK3R1 {P}, PIK3R2 {P}, PIK3CG {P}) -> PDPK1 {P} (dashed line)
99. GAB1 {P} -> (PIK3R1 {P}, PIK3R2 {P}, PIK3CG {P}) (B cell receptor activation induces tyrosine phosphorylation of Gab1 and its interaction with p85 subunits of PI3-kinase via its SH2 domain in Ramos B cells.)
100. GAB1 {P} -> MAPK4 (phosphorylated MAPK4 binds to Gab1 in BCR stimulated mature B cells.)
101. LAT2 -> VAV2
102. LAT2 -> GAB1 {P}
103. SH3BP2 -> VAV1 {P} (BCR activation induces the tyrosine phosphorylation of SH3BP2 (adaptor 3BP2) and Vav1 and enhanced Vav1 interaction with PRI domain of SH3BP2 in Daudi B cells.)
104. CBL {P} -> CRK + CRKL (Upon activation of BCR, Cbl is phosphorylated and binds to the SH2 domain of Crk in Ramos B cells.)
105. CBL {P} -> (PIK3R1 {P}, PIK3R2 {P}, PIK3CG {P})
106. FYN {P} -> SH3BP2 (3BP2 is tyrosine phosphorylated by Fyn following BCR aggregation on B lymphoma cells.)
107. LYN -> CD19 {P}
108. LYN -> (CD79B, CD79A) (BCR activation induces association and phosphorylation of CD79A by LYN in B cells)
109. LYN -> HCLS1 (BCCR activation induces the phosphorylation of HCLS1 by LYN in M1 cells.)
110. LYN -> LYN
111. LYN -> SYK {P}
112. LYN -> TEC
113. LYN -> BTK (Upon stimulation of BCR receptor, LYN phosphorylates BTK at Tyr551 site in Ramos B and NIH 3T3 cells.)
114. LYN -> CBL {P}
115. BTK -> (PIP5K1A, PIP5K1C, PIP5K1B) (BTK associates with PIP5K's upon BCR activation in BCR stimulated Ramos, A20 and primary splenic B cells.)
116. BTK -> GTF2I (Upon BCR stimulation BAP135 is associated with PH domain of BTK in Ramos and 293 cells.)
117. BTK -> BTK
118. BTK -> (PLCG1, PLCG2 {P})
119. BTK -> BLNK {P}
120. BTK -> PIK3AP1 (BTK phosphorylates PIK3AP1 upon BCR stimulation in mouse splenic B cells.)
121. BTK -> PRKCB
122. PIK3AP1 -> (PIK3R1 {P}, PIK3R2 {P}, PIK3CG {P})

Also drawn, without a connecting line: PTPRC

Gene products (97): PDPK1, REL, RELA, NFKB1, CHUK, IKBKG, ILF2, RAF1, MAP3K7, HRAS, CREB1, MEF2C, RAC2, HCLS1, CAMK2A, KLF11, SH3BP2, MAP2K6, VAV2, RASGRP3, NFATC2, PRKCD, BCL6, NCK1, INPP5D, GRB2, VAV1, RPS6KA1, MYC, MALT1, CD79B, NFATC3, SYK, BRAF, CRK, PLCG1, SHC1, AKT1, PTPRC, FOXO1, ELK1, PTPN6, GAB2, PIK3R1, PTPN11, MAPK4, PIK3R2, PIK3CG, PLCG2, GAB1, MAPK14, MAP2K2, LYN, PIK3AP1, ETS1, CD79A, GSK3A, CD19, LAT2, RAC1, RAPGEF1, CD81, GSK3B, MAX, BTK, LOC100051322, CBL, MAPK8, MAPK9, BLNK, BLK, PIP5K1A, TEC, CRKL, PTPN18, LCK, MAP2K1, FYN, MAPK1, JUN, PIP5K1C, PIP5K1B, PRKCB, BCL10, CARD11, IKBKB, GTF2I, NFKBIA, CD22, ATF2, SOS1, LOC100057298, DAPP1, MAP4K1, E2F3, MEF2D, IRF4

Diagram labels: Co-stimulatory regulation; Legend; Protein; mRNA; Enzyme complex; Protein-protein interaction; Protein - protein dissociation; Leads to through unknown mechanism; Positive regulation of gene expression; Negative regulation of gene expression; Auto catalysis; Phosphorylation; Dephosphorylation; Ubiquitination; Inhibition; Transport; Induced catalysis; Induced activation; Small molecule; Molecule; Nucleus
References:
- Kandasamy K et al. (2010) NetPath: a public resource of curated signal transduction pathways. Genome Biol. PMID 20067622